Organism: Massariosphaeria phaeospora. Proteins placed by automatic annotation (unreviewed entries).

Sub-pathway: protein N(6)-(lipoyl)lysine from octanoyl-[acyl-carrier-protein]
Step 1 of 2: lipoyl(octanoyl) transferase (EC 2.3.1.181). Genes: BDV95DRAFT_188537 (A0A7C8I4V6)
  octanoyl-[ACP] + L-lysyl-[protein] = N(6)-octanoyl-L-lysyl-[protein] + holo-[ACP] + H(+) [RHEA:17665]
Step 2 of 2: lipoyl synthase (EC 2.8.1.8). Genes: BDV95DRAFT_582672 (A0A7C8I0A1)
  [[Fe-S] cluster scaffold protein carrying a second [4Fe-4S](2+) cluster] + N(6)-octanoyl-L-lysyl-[protein] + 2 oxidized [2Fe-2S]-[ferredoxin] + 2 S-adenosyl-L-methionine + 4 H(+) = [[Fe-S] cluster scaffold protein] + N(6)-[(R)-dihydrolipoyl]-L-lysyl-[protein] + 4 Fe(3+) + 2 hydrogen sulfide + 2 5'-deoxyadenosine + 2 L-methionine + 2 reduced [2Fe-2S]-[ferredoxin] [RHEA:16585]

Pathway: protein lipoylation via endogenous pathway (protein modification) in Massariosphaeria phaeospora.
